MapMan bin: Protein modification > lipidation > Cys-linked prenylation > farnesyl-L-cysteine lyase (FLCY)
Species: Triticum turgidum
Database: MapMan bin assignment (PLAZA 5.0)
Identifier: 18.3.2.2
Parent bin: Protein modification > lipidation > Cys-linked prenylation

Genes assigned to this bin (2):
- TRITD2Av1G292350
- TRITD2Bv1G262080
